A KEGG organism pathway
Organism: Ectopseudomonas khazarica (Prokaryotes > Bacteria > other Gammaproteobacteria > Ectopseudomonas)
The steps and any description are KEGG's general ones. This genome's genes are matched to them by orthology.
Only part of this genome's gene assignments is listed here.

[Interactions and regulation (reference wiring, genes placed by orthology)]
* Key: -> activation, -| inhibition, => induced expression, =| repressed expression, --- binding, -+- dissociation, ..> indirect effect, -/- lost interaction, ... state change.
* Orthophosphate is linked to phoR (relation type not given)
* phoR -> phoB (phosphorylation)
* Nitrate/Nitrite is linked to JLK41_12745 [narX]/JLK41_14785 [narX] (relation type not given)
* Magnesium cation is linked to JLK41_16935 [phoQ] (relation type not given)
* Polymyxin B is linked to JLK41_16935 [phoQ] (relation type not given)
* Potassium cation is linked to JLK41_01750 [envZ] (relation type not given)
* JLK41_01750 [envZ] -> ompR (phosphorylation)
* creC -> creB (phosphorylation)
* csrA => JLK41_09365 [barA]
* JLK41_09365 [barA] -> uvrY/JLK41_15410 [uvrY] (phosphorylation)
* Copper is linked to JLK41_23955 [cusS] (relation type not given)
* L-Noradrenaline/L-Adrenaline -> JLK41_14665 [qseC]/JLK41_20805 [qseC]
* Potassium cation -> JLK41_23640 [kdpD]
* Nitrogen is linked to glnL (relation type not given)
* glnL -> ntrC (phosphorylation)
* ntrC => glnT group (glnT, glnA, JLK41_01655 [glnA], JLK41_01660 [glnA], JLK41_10575 [glnA], JLK41_16385 [glnA], JLK41_24005 [glnA], JLK41_24840 [glnA])
* Succinate/(S)-Malate/L-Aspartate is linked to JLK41_23465 [dctB]/JLK41_25015 [dctB] (relation type not given)
* JLK41_00705 [kinB] -> algB (phosphorylation)
* algB => algD
* L-Noradrenaline/L-Adrenaline is linked to JLK41_14665 [qseC]/JLK41_20805 [qseC] (relation type not given)
* the complex of JLK41_01970 [pilJ] + JLK41_01980 [chpA] + JLK41_01965 [pilI] -> pilG; pilH (phosphorylation)
* the complex of JLK41_16050 [cheA]/JLK41_22905 [cheA] + JLK41_15640 [aer] group (JLK41_15640 [aer], JLK41_04165 [mcp], JLK41_06040 [mcp], JLK41_10505 [mcp], JLK41_11610 [mcp], JLK41_13100 [mcp], JLK41_13170 [mcp], JLK41_18315 [mcp]) + JLK41_22915 [cheW] -> JLK41_16060 [cheY]; JLK41_00685 [cheB]/JLK41_16045 [cheB]/JLK41_22940 [cheB] (phosphorylation)
* JLK41_00685 [cheB]/JLK41_16045 [cheB]/JLK41_22940 [cheB] -| JLK41_15640 [aer] group (demethylation)
* cheR/JLK41_00680 [cheR]/JLK41_22930 [cheR] -> JLK41_15640 [aer] group (methylation)
* the complex of JLK41_21255 [wspA] + JLK41_21260 [wspB]/JLK41_21270 [wspD] + JLK41_21275 [wspE] -> JLK41_21285 [wspR]; JLK41_21280 [wspF] (phosphorylation)
* JLK41_21280 [wspF] -| JLK41_21255 [wspA] (demethylation)
* JLK41_21285 [wspR] is linked to 3',5'-Cyclic diGMP (relation type not given)
* Fe-enterobactin is linked to JLK41_09375 [pfeS] (relation type not given)
* JLK41_16185 [flrA] => JLK41_16180 [flrB]
* L-Glutamate is linked to JLK41_22535 [aauS] (relation type not given)
* JLK41_15595 [sagS] -> JLK41_16130 [hptB] (phosphorylation)
* JLK41_16130 [hptB] -> JLK41_16135 [hsbR] (phosphorylation)
* JLK41_16135 [hsbR] -| JLK41_16140 [hsbA] (phosphorylation)
* JLK41_16140 [hsbA] -| flgM
* flgM -| JLK41_00785 [fliA]/JLK41_16065 [fliA]
* JLK41_11525 [two-component system, sensor histidine kinase] -> JLK41_16130 [hptB] (phosphorylation)
* JLK41_15460 [two-component system, sensor histidine kinase] -> JLK41_16130 [hptB] (phosphorylation)

[Genes]
* algD (JLK41_05220): GDP-mannose 6-dehydrogenase [K00066; EC 1.1.1.132]
* JLK41_12760: nitrate reductase subunit alpha [K00370; EC 1.7.5.1, 1.7.99.-]
* narH (JLK41_12765): nitrate reductase subunit beta [K00371; EC 1.7.5.1, 1.7.99.-]
* narI (JLK41_12775): respiratory nitrate reductase subunit gamma [K00374; EC 1.7.5.1, 1.7.99.-]
* ccoN (JLK41_10710): cytochrome-c oxidase, cbb3-type subunit I [K00404; EC 7.1.1.9]
* ccoN (JLK41_10730): cytochrome-c oxidase, cbb3-type subunit I [K00404; EC 7.1.1.9]
* ccoN (JLK41_17555): cytochrome-c oxidase, cbb3-type subunit I [K00404; EC 7.1.1.9]
* ccoO (JLK41_10705): cytochrome c oxidase cbb3-type subunit II [K00405]
* ccoO (JLK41_10725): cytochrome c oxidase cbb3-type subunit II [K00405]
* ccoP (JLK41_10695): cytochrome c oxidase cbb3-type subunit III [K00406]
* ccoP (JLK41_10715): cytochrome c oxidase cbb3-type subunit III [K00406]
* JLK41_10700: CcoQ/FixQ family Cbb3-type cytochrome c oxidase assembly chaperone [K00407]
* petA (JLK41_04730): ubiquinol-cytochrome c reductase iron-sulfur subunit [K00411; EC 7.1.1.8]
* cydX (JLK41_11110): cytochrome bd-I oxidase subunit CydX [K00424; EC 7.1.1.7]
* JLK41_03940: cytochrome ubiquinol oxidase subunit I [K00425; EC 7.1.1.7]
* JLK41_11120: cytochrome ubiquinol oxidase subunit I [K00425; EC 7.1.1.7]
* cydB (JLK41_03945): cytochrome d ubiquinol oxidase subunit II [K00426; EC 7.1.1.7]
* cydB (JLK41_11115): cytochrome d ubiquinol oxidase subunit II [K00426; EC 7.1.1.7]
* JLK41_00680: protein-glutamate O-methyltransferase CheR [K00575; EC 2.1.1.80]
* cheR (JLK41_16350): protein-glutamate O-methyltransferase CheR [K00575; EC 2.1.1.80]
* JLK41_22930: protein-glutamate O-methyltransferase CheR [K00575; EC 2.1.1.80]
* JLK41_03925: acetyl-CoA C-acetyltransferase [K00626; EC 2.3.1.9]
* JLK41_05680: acetyl-CoA C-acetyltransferase [K00626; EC 2.3.1.9]
* JLK41_05835: acetyl-CoA C-acetyltransferase [K00626; EC 2.3.1.9]
* JLK41_05855: acetyl-CoA C-acyltransferase [K00626; EC 2.3.1.9]
* JLK41_10775: acetyl-CoA C-acetyltransferase [K00626; EC 2.3.1.9]
* JLK41_14030: acetyl-CoA C-acyltransferase [K00626; EC 2.3.1.9]
* JLK41_20265: acetyl-CoA C-acyltransferase [K00626; EC 2.3.1.9]
* JLK41_21190: acetyl-CoA C-acetyltransferase [K00626; EC 2.3.1.9]
* JLK41_17320: [protein-PII] uridylyltransferase [K00990; EC 2.7.7.59]
* JLK41_18265: alkaline phosphatase family protein [K01113; EC 3.1.3.1]
* glsB (JLK41_00540): glutaminase B [K01425; EC 3.5.1.2]
* JLK41_23660: K(+)-transporting ATPase subunit F [K01545]
* kdpA (JLK41_23655): potassium-transporting ATPase potassium-binding subunit [K01546]
* kdpB (JLK41_23650): potassium-transporting ATPase subunit KdpB [K01547; EC 7.2.2.6]
* kdpC (JLK41_23645): potassium-transporting ATPase KdpC subunit [K01548]
* JLK41_01655: glutamine synthetase [K01915; EC 6.3.1.2]
* JLK41_01660: glutamine synthetase [K01915; EC 6.3.1.2]
* JLK41_10575: glutamine synthetase [K01915; EC 6.3.1.2]
* glnT (JLK41_14870): type III glutamate--ammonia ligase [K01915; EC 6.3.1.2]
* JLK41_16385: glutamine synthetase [K01915; EC 6.3.1.2]
* glnA (JLK41_22610): glutamate--ammonia ligase [K01915; EC 6.3.1.2]
* JLK41_24005: glutamine synthetase [K01915; EC 6.3.1.2]
* JLK41_24840: glutamine synthetase [K01915; EC 6.3.1.2]
* JLK41_00725: phosphate ABC transporter substrate-binding protein PstS family protein [K02040]
* JLK41_11695: substrate-binding domain-containing protein [K02040]
* JLK41_05675: short-chain fatty acid transporter [K02106]
* JLK41_00590: COX15/CtaA family protein [K02259; EC 1.17.99.9]
* dnaA (JLK41_00005): chromosomal replication initiator protein [K02313]
* flgM (JLK41_16365): flagellar biosynthesis anti-sigma factor FlgM [K02398]
* flgM (JLK41_24230): flagellar biosynthesis anti-sigma factor FlgM [K02398]
* JLK41_00785: FliA/WhiG family RNA polymerase sigma factor [K02405]
* JLK41_16065: RNA polymerase sigma factor FliA [K02405]
* lafA (JLK41_00810): lateral flagellin LafA [K02406]
* JLK41_16215: flagellin [K02406]
* motA (JLK41_00790): flagellar motor stator protein MotA [K02556]
* motA (JLK41_03185): flagellar motor stator protein MotA [K02556]
* JLK41_16040: flagellar motor protein [K02556]
* pilG (JLK41_01955): twitching motility response regulator PilG [K02657]
* pilH (JLK41_01960): twitching motility response regulator PilH [K02658]
* JLK41_01965: chemotaxis protein CheW [K02659]
* JLK41_01970: type IV pili methyl-accepting chemotaxis transducer N-terminal domain-containing protein [K02660]
* JLK41_05080: PAS domain-containing protein [K02668; EC 2.7.13.3]
* JLK41_04165: methyl-accepting chemotaxis protein [K03406]
* JLK41_06040: transporter substrate-binding domain-containing protein [K03406]
* JLK41_10505: methyl-accepting chemotaxis protein [K03406]
* JLK41_11610: methyl-accepting chemotaxis protein [K03406]
* JLK41_13100: methyl-accepting chemotaxis protein [K03406]
* JLK41_13170: methyl-accepting chemotaxis protein [K03406]
* JLK41_18315: methyl-accepting chemotaxis protein [K03406]
* JLK41_16050: chemotaxis protein CheA [K03407; EC 2.7.13.3]
* JLK41_22905: chemotaxis protein CheA [K03407; EC 2.7.13.3]
* JLK41_22915: chemotaxis protein CheW [K03408]
* JLK41_00685: chemotaxis protein CheB [K03412; EC 3.1.1.61, 3.5.1.44]
* JLK41_16045: chemotaxis response regulator protein-glutamate methylesterase [K03412; EC 3.1.1.61, 3.5.1.44]
* JLK41_22940: chemotaxis response regulator protein-glutamate methylesterase [K03412; EC 3.1.1.61, 3.5.1.44]
* JLK41_16060: chemotaxis response regulator CheY [K03413]
* csrA (JLK41_08685): carbon storage regulator CsrA [K03563]
* JLK41_15640: methyl-accepting chemotaxis protein [K03776]
* JLK41_07615: DegQ family serine endoprotease [K04771; EC 3.4.21.107]
* JLK41_01980: Hpt domain-containing protein [K06596]
* JLK41_01990: chemotaxis protein CheW [K06598]
* uraH (JLK41_15835): hydroxyisourate hydrolase [K07127; EC 3.5.2.17]
* msrP (JLK41_19770): methionine sulfoxide reductase catalytic subunit [K07147; EC 1.8.-.-]
* JLK41_09620: FecR domain-containing protein [K07165]
* JLK41_10440: FecR family protein [K07165]
* JLK41_02185: fimbrial biogenesis outer membrane usher protein [K07347]
* phoR (JLK41_24205): phosphate regulon sensor histidine kinase PhoR [K07636; EC 2.7.13.3]
* JLK41_16935: GHKL domain-containing protein [K07637; EC 2.7.13.3]
* JLK41_01750: HAMP domain-containing protein [K07638; EC 2.7.13.3]
* JLK41_17790: HAMP domain-containing protein [K07639; EC 2.7.13.3]
* creC (JLK41_22475): two-component system sensor histidine kinase CreC [K07641; EC 2.7.13.3]
* JLK41_23955: heavy metal sensor histidine kinase [K07644; EC 2.7.13.3]
* JLK41_14665: two-component sensor histidine kinase [K07645; EC 2.7.13.3]
* JLK41_20805: sensor histidine kinase N-terminal domain-containing protein [K07645; EC 2.7.13.3]
* JLK41_23640: sensor histidine kinase KdpD [K07646; EC 2.7.13.3]
* JLK41_07560: sensor histidine kinase [K07649; EC 2.7.13.3]
* phoB (JLK41_24210): two-component system, OmpR family, phosphate regulon response regulator PhoB [K07657]
* ompR (JLK41_01745): two-component system, OmpR family, phosphate regulon response regulator OmpR [K07659]
* creB (JLK41_22480): two-component system, OmpR family, catabolic regulation response regulator CreB [K07663]
* JLK41_12745: HAMP domain-containing protein [K07673; EC 2.7.13.3]
* JLK41_14785: two-component sensor histidine kinase [K07673; EC 2.7.13.3]
* JLK41_15415: sensor histidine kinase [K07675; EC 2.7.13.3]
* JLK41_09365: response regulator [K07678; EC 2.7.13.3]
* uvrY (JLK41_12385): UvrY/SirA/GacA family response regulator transcription factor [K07689]
* JLK41_15410: response regulator transcription factor [K07689]
* glnL (JLK41_22625): nitrogen regulation protein NR(II) [K07708; EC 2.7.13.3]
* ntrC (JLK41_22630): two-component system, NtrC family, nitrogen regulation response regulator GlnG [K07712]
* JLK41_11735: MdtB/MuxB family multidrug efflux RND transporter permease subunit [K07788]
* JLK41_11740: multidrug efflux RND transporter permease subunit [K07789]
* JLK41_06345: tripartite tricarboxylate transporter permease [K07793]
* JLK41_07535: tripartite tricarboxylate transporter permease [K07793]
* JLK41_06350: tripartite tricarboxylate transporter TctB family protein [K07794]
* JLK41_07540: tripartite tricarboxylate transporter TctB family protein [K07794]
* JLK41_06355: tripartite tricarboxylate transporter substrate binding protein [K07795]
* JLK41_07545: tripartite tricarboxylate transporter substrate binding protein [K07795]
* JLK41_11730: MdtA/MuxA family multidrug efflux RND transporter periplasmic adaptor subunit [K07799]
* JLK41_01315: sensor histidine kinase [K08082; EC 2.7.13.3]
* JLK41_19140: M15 family metallopeptidase [K08641; EC 3.4.13.22]
* JLK41_22515: glutamate/aspartate ABC transporter substrate-binding protein [K10001]
* JLK41_22525: ABC transporter permease subunit [K10002]
* JLK41_22520: amino acid ABC transporter permease [K10003]
* JLK41_22530: amino acid ABC transporter ATP-binding protein [K10004; EC 7.4.2.1]
* JLK41_23465: sensor histidine kinase [K10125; EC 2.7.13.3]
* JLK41_25015: sensor histidine kinase [K10125; EC 2.7.13.3]
* JLK41_09640: cyclic nucleotide-binding domain-containing protein [K10914]
* crp (JLK41_21850): cAMP-activated global transcriptional regulator CRP [K10914]
* JLK41_23910: Crp/Fnr family transcriptional regulator [K10914]
* JLK41_16185: sigma-54-dependent Fis family transcriptional regulator [K10941]
* JLK41_16180: PAS domain-containing protein [K10942; EC 2.7.13.3]
* JLK41_05715: cation:dicarboxylase symporter family transporter [K11103]
* JLK41_21220: C4-dicarboxylate transporter DctA [K11103]
* JLK41_00705: PAS domain-containing protein [K11383; EC 2.7.13.3]
* algB (JLK41_00710): two-component system, NtrC family, response regulator AlgB [K11384]
* JLK41_21285: PleD family two-component system response regulator [K11444; EC 2.7.7.65]
* JLK41_00395: TRAP transporter substrate-binding protein [K11688]
* JLK41_02115: TRAP transporter substrate-binding protein [K11688]
* JLK41_06140: TRAP transporter substrate-binding protein [K11688]
* JLK41_11855: TRAP transporter substrate-binding protein [K11688]
* JLK41_14005: TRAP transporter substrate-binding protein [K11688]
* JLK41_15010: TRAP transporter substrate-binding protein [K11688]
* dctP (JLK41_15515): TRAP transporter substrate-binding protein DctP [K11688]
* JLK41_16680: TRAP transporter substrate-binding protein [K11688]
* JLK41_17640: DctP family TRAP transporter solute-binding subunit [K11688]
* JLK41_17660: TRAP transporter substrate-binding protein [K11688]
* JLK41_18350: TRAP transporter substrate-binding protein [K11688]
* dctP (JLK41_19125): TRAP transporter substrate-binding protein DctP [K11688]
* dctP (JLK41_22190): TRAP transporter substrate-binding protein DctP [K11688]
* dctP (JLK41_23475): C4-dicarboxylate TRAP substrate-binding protein DctP [K11688]
* JLK41_24805: TRAP transporter substrate-binding protein [K11688]
* JLK41_24810: TRAP transporter substrate-binding protein [K11688]
* JLK41_00400: TRAP transporter small permease subunit [K11689]
* JLK41_06145: TRAP transporter small permease subunit [K11689]
* JLK41_14015: TRAP transporter small permease subunit [K11689]
* JLK41_15015: TRAP transporter small permease subunit [K11689]
* JLK41_15520: TRAP transporter small permease [K11689]
* JLK41_16675: TRAP transporter small permease [K11689]
* JLK41_17635: TRAP transporter small permease [K11689]
* JLK41_18355: TRAP transporter small permease [K11689]
* JLK41_19130: TRAP transporter small permease [K11689]
* JLK41_22185: TRAP transporter small permease [K11689]
* JLK41_23480: TRAP transporter small permease [K11689]
* JLK41_00405: TRAP transporter large permease subunit [K11690]
* JLK41_06150: TRAP transporter large permease [K11690]
* JLK41_14010: TRAP transporter large permease subunit [K11690]
* JLK41_15020: TRAP transporter large permease subunit [K11690]
* JLK41_15525: TRAP transporter large permease [K11690]
* JLK41_16670: TRAP transporter large permease subunit [K11690]
* dctM (JLK41_17630): C4-dicarboxylate TRAP transporter large permease protein DctM [K11690]
* JLK41_18360: TRAP transporter large permease [K11690]
* JLK41_19135: TRAP transporter large permease [K11690]
* JLK41_22180: TRAP transporter large permease [K11690]
* dctM (JLK41_23485): C4-dicarboxylate TRAP transporter large permease protein DctM [K11690]
* JLK41_03110: TolC family outer membrane protein [K12340]
* JLK41_21255: methyl-accepting chemotaxis protein [K13487]
* JLK41_21260: purine-binding chemotaxis protein CheW [K13488]
* JLK41_21270: chemotaxis protein CheW [K13489]
* JLK41_21275: hybrid sensor histidine kinase/response regulator [K13490]
* JLK41_21280: chemotaxis response regulator protein-glutamate methylesterase [K13491; EC 3.1.1.61]
* mprF (JLK41_00095): bifunctional lysylphosphatidylglycerol flippase/synthetase MprF [K14205; EC 2.3.2.3]
* JLK41_04430: HAMP domain-containing histidine kinase [K15011; EC 2.7.13.3]
* JLK41_22535: sensor histidine kinase [K17060; EC 2.7.13.3]
* msrQ (JLK41_19765): methionine sulfoxide reductase heme-binding subunit [K17247]
* JLK41_06580: OprD family porin [K18093; EC 3.4.21.-]
* JLK41_09375: sensor histidine kinase [K19609; EC 2.7.13.3]
* JLK41_01440: TonB-dependent siderophore receptor [K19611]
* JLK41_15595: response regulator [K20973; EC 2.7.13.3]
* JLK41_11525: response regulator [K20974; EC 2.7.13.3]
* JLK41_15460: PAS-domain containing protein [K20975; EC 2.7.13.3]
* JLK41_16130: Hpt domain-containing protein [K20976]
* JLK41_16135: fused response regulator/phosphatase [K20977]
* JLK41_16140: STAS domain-containing protein [K20978]
* JLK41_10445: RNA polymerase sigma factor [K23514]
* JLK41_08350: low molecular weight phosphotyrosine protein phosphatase [K25307; EC 3.1.3.48]

The pathway described above: Two-component system - Ectopseudomonas khazarica
KEGG pathway pkh02020
Class: Environmental Information Processing > Signal transduction

Two-component signal transduction systems enable bacteria to sense, respond, and adapt to changes in their environment or in their intracellular state. Each two-component system consists of a sensor protein-histidine kinase (HK) and a response regulator (RR). In the prototypical two-component pathway, the sensor HK phosphorylates its own conserved His residue in response to a signal(s) in the environment. Subsequently, the phosphoryl group of HK is transferred onto a specific Asp residue on the RR. The activated RR can then effect changes in cellular physiology, often by regulating gene expression. Two-component pathways thus often enable cells to sense and respond to stimuli by inducing changes in transcription.
